Streptococcus pyogenes MGAS8232
===============================

Carbohydrate-active enzymes of this genome, by CAZy family (locus or protein name [GenBank protein]).
Taxonomy ID: 186103
Lineage: cellular organisms; Bacteria; Bacillati; Bacillota; Bacilli; Lactobacillales; Streptococcaceae; Streptococcus; Streptococcus pyogenes; Streptococcus pyogenes serotype M18
Glycoside Hydrolases (GH) in 25 proteins; GlycosylTransferases (GT) in 15 proteins; Polysaccharide Lyases (PL) in 7 proteins; Carbohydrate Esterases (CE) in 2 proteins; Carbohydrate-Binding Modules (CBM) in 2 proteins

GH1
  SpyM18_0642 [AAL97326.1]
  BglA [AAL97940.1]
  SpyM18_1605 [AAL98162.1]
  SpyM18_1984 [AAL98470.1]
GH2
  SpyM18_1594 [AAL98154.1]
GH13
  SpyM18_2039 [AAL98514.1]
  SpyM18_2154 [AAL98602.1]
GH18
  SpyM18_1880 [AAL98385.1]
GH23
  spyM18_1107 [AAL97729.1]
GH25
  spyM18_0668 [AAL97346.1]
GH32
  SpyM18_1882 [AAL98387.1]
GH38
  SpyM18_1611 [AAL98166.1]
GH73
  SpyM18_0777 [AAL97444.1]
  Acma [AAL97565.1]
  AlyS [AAL97566.1]
  SpyM18_1244 [AAL97854.1]
  SpyM18_1448 [AAL98026.1]
  SpyM18_1750 [AAL98277.1]
  SpyM18_1834 [AAL98352.1]
GH77
  MalQ [AAL97918.1]
GH84
  Hyl [AAL98163.1]
GH88
  spyM18_0697 [AAL97368.1]
GH125
  spyM18_1610 [AAL98165.1]
GH170
  spyM18_1336 [AAL97939.1]
GT2
  SpyM18_0568 [AAL97262.1]
  SpyM18_0846 [AAL97505.1]
  SpyM18_0852 [AAL97508.1]
  SpyM18_0856 [AAL97511.1]
  HasA [AAL98667.1]
GT4
  SpyM18_0574 [AAL97268.1]
  SpyM18_0575 [AAL97269.1]
  SpyM18_0845 [AAL97504.1]
GT28
  MurG [AAL98108.1]
GT35
  GlgP [AAL97917.1]
GT51
  Pbp1B [AAL96911.1]
  SpyM18_1661 [AAL98205.1]
  SpyM18_2120 [AAL98575.1]
GT81
  SpyM18_0606 [AAL97297.1]
GT119
  spyM18_0676 (FtsW) [AAL97352.1]
PL8
  HylA [AAL97649.1]
PL12
  SpyM18_0693 [AAL97364.1]
PL16
  HylP [AAL97134.1]
  HylP [AAL97438.1]
  HylP [AAL97860.1]
  HylP [AAL98032.1]
  HylP [AAL98283.1]
CE4
  spyM18_1382 (DeadD2) [AAL97977.1]
CE9
  NagA [AAL98238.1]
CBM41+CBM41+CBM48+GH13
  SpyM18_2038 [AAL98513.1]